Organism: Zea mays CML333
Source: MaizeGDB_E2P2_CML333 E2P2 pathway table (computationally predicted pathway/genome database)

Steps:
1. a palmitoleoyl-[acp] + a malonyl-[acp] + H+ => an (11Z)-3-oxooctadec-11-enoyl-[acp] + CO2 + a soluble [acyl-carrier protein] (EC 2.3.1.179)
   enzyme: beta-ketoacyl-[acyl-carrier-protein] synthase II, encoded by Zm00026ab109120, Zm00026ab330860, Zm00026ab395010
2. an (11Z)-3-oxooctadec-11-enoyl-[acp] + NADPH + H+ => a (3R,11Z)-3-hydroxyoctadec-11-enoyl-[acp] + NADP+ (EC 1.1.1.100)
   enzyme: 3-oxoacyl-[acyl-carrier-protein] reductase, encoded by Zm00026ab015960, Zm00026ab034670, Zm00026ab086060, Zm00026ab244190, Zm00026ab246340, Zm00026ab361080, Zm00026ab389650, Zm00026ab421230, Zm00026ab424010
3. a (3R,11Z)-3-hydroxyoctadec-11-enoyl-[acp] => a (2E,11Z)-octadeca-2,11-dienoyl-[acp] + H2O (EC 4.2.1.59)
   enzyme: 3-hydroxyacyl-[acyl-carrier-protein] dehydratase, encoded by Zm00026ab172680, Zm00026ab351980
4. a (2E,11Z)-octadeca-2,11-dienoyl-[acp] + NADH + H+ => a cis-vaccenoyl-[acp] + NAD+ (EC 1.3.1.9)
   enzyme: enoyl-[acyl-carrier-protein] reductase (NADH), encoded by Zm00026ab027990, Zm00026ab033410, Zm00026ab177710, Zm00026ab312080
5. a cis-vaccenoyl-[acp] + H2O => cis-vaccenate + a soluble [acyl-carrier protein] + H+ (EC 3.1.2.14; location: periplasm (sensu Gram-negative Bacteria), cytosol)
   enzyme: oleoyl-[acyl-carrier-protein] hydrolase, encoded by Zm00026ab081830, Zm00026ab095040, Zm00026ab102260, Zm00026ab187240, Zm00026ab273570, Zm00026ab279930, Zm00026ab321530, Zm00026ab380300, Zm00026ab388260, Zm00026ab436290

Genes (28): Zm00026ab109120, Zm00026ab330860, Zm00026ab395010, Zm00026ab015960, Zm00026ab034670, Zm00026ab086060, Zm00026ab244190, Zm00026ab246340, Zm00026ab361080, Zm00026ab389650, Zm00026ab421230, Zm00026ab424010, Zm00026ab172680, Zm00026ab351980, Zm00026ab027990, Zm00026ab033410, Zm00026ab177710, Zm00026ab312080, Zm00026ab081830, Zm00026ab095040, Zm00026ab102260, Zm00026ab187240, Zm00026ab273570, Zm00026ab279930, Zm00026ab321530, Zm00026ab380300, Zm00026ab388260, Zm00026ab436290

Pathway name: cis-vaccenate biosynthesis

Identifier: PWY-5973
Synonyms: cis vaccenic acid acid biosynthesis
Pathway class: Unsaturated Fatty Acid Biosynthesis
Linked pathways: a palmitoleoyl-[acp] -> palmitoleate biosynthesis I (from (5Z)-dodec-5-enoate); a cis-vaccenoyl-[acp] -> CDP-diacylglycerol biosynthesis II
Evidence in the reference record: experimental

Summary (from the reference record of this pathway):
The only unsaturated fatty acids found in Escherichia coli, palmitoleate and cis-vaccenate, comprise about one-half the fatty acid content of the organism. The proportion of unsaturated fatty acids is known to increase in Escherichia coli with lower growth temperature, a phenomenon found in most organisms that provides a mechanism for adjusting the lipid phase transition of the membrane phospholipids to differing temperatures. β-ketoacyl-ACP synthase II is the only enzyme that can catalyze the conversion of palmitoleate to cis-vaccenate, and is believed to play a major role in the thermal regulation of fatty acid composition of the membrane phospholipids of Escherichia coli [PMID 6988423]. β-ketoacyl-ACP synthase II is one of three β-ketoacyl-ACP synthases (KAS) in Escherichia coli: β-ketoacyl-ACP synthase I, β-ketoacyl-ACP synthase II and β-ketoacyl-ACP synthase III, encoded by fabB, fabF and fabH, respectively. It has been shown that β-ketoacyl-ACP synthase II is more active at low temperatures (relative to the overall rate of fatty acid synthesis) than at high temperatures [PMID 7002930]. This relative increase results in the production of cis-vaccenate rather than palmitoleate. Furthermore, because the former (but not the later) can be incorporated into both positions of sn-glycerol 3-phosphate, the synthesis of diunsaturated phospholipids occurs and the thermotrophic phase transition of the membrane phospholipids is lowered [PMID 6988423]. Some plant species such as Asclepias syriaca and Dolichandra unguis-cati (Doxantha unguis-cati L.) produce relatively high levels of palmitoleate and cis-vaccenate in their seed oils. The plastidal synthesis of cis-vaccenate from palmitoleate via KASII is thought to be similar to that of the Escherichia coli pathway (in [PMID 20943853]). KAS II enzymes (EC 2.3.1.179) have been characterized in Brassica napus [PMID 11442062] and Spinacia oleracea [PMID 6756317], and a NADH-dependent enoyl-ACP reductase (EC 1.3.1.9) has been characterized in these and several other plant species [PMID 6756317, 1912503, 7075600, 7125663].
